Pathway: Carbon fixation pathways in prokaryotes - Corynebacterium yudongzhengii
KEGG pathway cyz00720
Organism: Corynebacterium yudongzhengii (Prokaryotes > Bacteria > Actinomycetota > Corynebacterium)
Derived from the reference map by orthology, which does not show that the pathway is active here.
Only part of this genome's gene assignments is listed here.
Class: Metabolism > Energy metabolism

Reactions:
* Succinate <=> Fumarate. Quinone + Succinate <=> Hydroquinone + Fumarate (R02164, EC 1.3.5.1). Catalysed by succinate dehydrogenase flavoprotein subunit: C3B44_01225; succinate dehydrogenase iron-sulfur subunit: C3B44_01230; succinate dehydrogenase cytochrome b subunit: C3B44_01220.
* Fumarate <=> (S)-Malate. (S)-Malate <=> Fumarate + H2O (R01082, EC 4.2.1.2). Catalysed by fumarate hydratase, class II: aspA (C3B44_07475).
* Acetoacetyl-CoA => Acetyl-CoA. 2 Acetyl-CoA <=> CoA + Acetoacetyl-CoA (R00238, EC 2.3.1.9). Catalysed by acetyl-CoA C-acetyltransferase: C3B44_04060, C3B44_08920, C3B44_09035.
* Pyruvate => Oxaloacetate. ATP + Pyruvate + HCO3- <=> ADP + Orthophosphate + Oxaloacetate (R00344, EC 6.4.1.1). Catalysed by pyruvate carboxylase: C3B44_02500.
* Oxaloacetate => (S)-Malate. (S)-Malate + NAD+ <=> Oxaloacetate + NADH + H+ (R00342, EC 1.1.1.37). Catalysed by malate dehydrogenase: C3B44_09000.
* 2-Oxoglutarate => Isocitrate. Isocitrate + NADP+ <=> 2-Oxoglutarate + CO2 + NADPH + H+ (R00267, EC 1.1.1.42). Catalysed by isocitrate dehydrogenase: C3B44_02395.
* Isocitrate => cis-Aconitate. Isocitrate <=> cis-Aconitate + H2O (R01900, EC 4.2.1.3). Catalysed by aconitate hydratase A / 2-methylisocitrate dehydratase: acnA (C3B44_05515).
* cis-Aconitate => Citrate. Citrate <=> cis-Aconitate + H2O (R01325, EC 4.2.1.3). Catalysed by aconitate hydratase A / 2-methylisocitrate dehydratase: acnA.
* Formate + Tetrahydrofolate => 10-Formyltetrahydrofolate. Tetrahydrofolate + Formate + ATP <=> ADP + Orthophosphate + 10-Formyltetrahydrofolate (R00943, EC 6.3.4.3). Catalysed by formate--tetrahydrofolate ligase: C3B44_05635.
